A KEGG organism pathway
Organism: Lysobacter capsici (Prokaryotes > Bacteria > other Gammaproteobacteria > Lysobacter)
Genes are placed on KEGG's reference pathway by orthology. The organism may not use every step.

Reaction sequence 1 (genes listed for only part of it)
1. Sulfur-carrier protein => Adenylyl-[sulfur-carrier protein]. Reaction R07459. No gene is listed for this step.
2. Adenylyl-[sulfur-carrier protein] => Thiocarboxy-[sulfur-carrier protein]. Reaction R07461. No gene is listed for this step.
3. New starting compound: Glycine => Iminoglycine. Glycine + Oxygen <=> Iminoglycine + Hydrogen peroxide (R07463, EC 1.4.3.19). Catalysed by glycine oxidase: LC55x_2758.
4. 1-Deoxy-D-xylulose 5-phosphate + Iminoglycine + Thiocarboxy-[sulfur-carrier protein] => 2-[(2R,5Z)-2-Carboxy-4-methylthiazol-5(2H)-ylidene]ethyl phosphate. 1-Deoxy-D-xylulose 5-phosphate + Iminoglycine + Thiocarboxy-[sulfur-carrier protein] <=> 2-[(2R,5Z)-2-Carboxy-4-methylthiazol-5(2H)-ylidene]ethyl phosphate + Sulfur-carrier protein + 2 H2O (R10247, EC 2.8.1.10). Catalysed by thiazole synthase: LC55x_1115.
5. 2-[(2R,5Z)-2-Carboxy-4-methylthiazol-5(2H)-ylidene]ethyl phosphate => 2-(2-Carboxy-4-methylthiazol-5-yl)ethyl phosphate. Reaction R09977. No gene is listed for this step.
6. New starting compound: Aminoimidazole ribotide => 4-Amino-2-methyl-5-(phosphooxymethyl)pyrimidine. Aminoimidazole ribotide + S-Adenosyl-L-methionine <=> 4-Amino-2-methyl-5-(phosphooxymethyl)pyrimidine + 5'-Deoxyadenosine + L-Methionine + Formate + CO (R03472, EC 4.1.99.17). Catalysed by phosphomethylpyrimidine synthase: thiC (LC55x_0947).
7. 4-Amino-2-methyl-5-(phosphooxymethyl)pyrimidine => 4-Amino-5-hydroxymethyl-2-methylpyrimidine diphosphate. ATP + 4-Amino-2-methyl-5-(phosphooxymethyl)pyrimidine <=> ADP + 4-Amino-5-hydroxymethyl-2-methylpyrimidine diphosphate (R04509, EC 2.7.4.7). Catalysed by hydroxymethylpyrimidine/phosphomethylpyrimidine kinase: thiD (LC55x_2031).
8. 4-Amino-5-hydroxymethyl-2-methylpyrimidine diphosphate + 2-(2-Carboxy-4-methylthiazol-5-yl)ethyl phosphate => Thiamin monophosphate. 4-Amino-5-hydroxymethyl-2-methylpyrimidine diphosphate + 2-(2-Carboxy-4-methylthiazol-5-yl)ethyl phosphate <=> Thiamin monophosphate + Diphosphate + CO2 (R10712, EC 2.5.1.3). Catalysed by thiamine-phosphate pyrophosphorylase: thiE (LC55x_0980).
9. Thiamin monophosphate => Thiamin diphosphate. ATP + Thiamin monophosphate <=> ADP + Thiamin diphosphate (R00617, EC 2.7.4.16). Catalysed by thiamine-monophosphate kinase: thiL (LC55x_4290).

Reaction sequence 2 (genes listed for only part of it)
1. 5-(2-Hydroxyethyl)-4-methylthiazole => 4-Methyl-5-(2-phosphooxyethyl)thiazole. Reaction R04448. No gene is listed for this step.
2. New starting compound: 4-Amino-5-hydroxymethyl-2-methylpyrimidine => 4-Amino-2-methyl-5-(phosphooxymethyl)pyrimidine. ATP + 4-Amino-5-hydroxymethyl-2-methylpyrimidine <=> ADP + 4-Amino-2-methyl-5-(phosphooxymethyl)pyrimidine (R03471, EC 2.7.1.49). Catalysed by hydroxymethylpyrimidine/phosphomethylpyrimidine kinase: thiD.
3. 4-Amino-2-methyl-5-(phosphooxymethyl)pyrimidine => 4-Amino-5-hydroxymethyl-2-methylpyrimidine diphosphate. Reaction R04509 (thiD), as in step 7 of reaction sequence 1.
4. 4-Amino-5-hydroxymethyl-2-methylpyrimidine diphosphate + 4-Methyl-5-(2-phosphooxyethyl)thiazole => Thiamin monophosphate. 4-Amino-5-hydroxymethyl-2-methylpyrimidine diphosphate + 4-Methyl-5-(2-phosphooxyethyl)thiazole <=> Diphosphate + Thiamin monophosphate (R03223, EC 2.5.1.3). Catalysed by thiamine-phosphate pyrophosphorylase: thiE.

Further reactions
  Thiamin monophosphate => Thiamine. Thiamin monophosphate + H2O <=> Thiamine + Orthophosphate (R02135, EC 3.1.3.1, 3.1.3.100). Catalysed by alkaline phosphatase: akp3 (LC55x_3739), alpP (LC55x_4547); ribosome biogenesis GTPase / thiamine phosphate phosphatase: rsgA (LC55x_0592).
  Thiamin diphosphate => Thiamin monophosphate. Thiamin diphosphate + H2O <=> Thiamin monophosphate + Orthophosphate (R00615, EC 3.6.1.-). Catalysed by ribosome biogenesis GTPase / thiamine phosphate phosphatase: rsgA.
  Thiamin diphosphate => Thiamin triphosphate. Thiamin diphosphate + ADP <=> Thiamin triphosphate + AMP (R11319, EC 2.7.4.3). Catalysed by adenylate kinase: adk (LC55x_0969).
  D-Glyceraldehyde 3-phosphate + Pyruvate => 1-Deoxy-D-xylulose 5-phosphate. Pyruvate + D-Glyceraldehyde 3-phosphate <=> 1-Deoxy-D-xylulose 5-phosphate + CO2 (R05636, EC 2.2.1.7). Catalysed by 1-deoxy-D-xylulose-5-phosphate synthase: dxs (LC55x_1683).

This pathway is Thiamine metabolism - Lysobacter capsici.
KEGG pathway lcp00730
Class: Metabolism > Metabolism of cofactors and vitamins
